A KEGG organism pathway
Organism: Mycolicibacterium gilvum PYR-GCK (Prokaryotes > Bacteria > Actinomycetota > Mycolicibacterium)
Projected from a reference pathway through KEGG orthologs, so not all of it need apply to this organism.

[Reactions]
* (6Z,9Z,12Z,15Z,18Z,21Z)-Tetracosahexaenoyl-CoA => (2E,6Z,9Z,12Z,15Z,18Z,21Z)-Tetracosaheptaenoyl-CoA. (6Z,9Z,12Z,15Z,18Z,21Z)-Tetracosahexaenoyl-CoA + Oxygen <=> (2E,6Z,9Z,12Z,15Z,18Z,21Z)-Tetracosaheptaenoyl-CoA + Hydrogen peroxide (R07934, EC 1.3.3.6). Catalysed by acyl-CoA oxidase: Mflv_2726.
* (6Z,9Z,12Z,15Z,18Z)-Tetracosapentaenoyl-CoA => (2E,6Z,9Z,12Z,15Z,18Z)-Tetracosahexaenoyl-CoA. (6Z,9Z,12Z,15Z,18Z)-Tetracosapentaenoyl-CoA + Oxygen <=> (2E,6Z,9Z,12Z,15Z,18Z)-Tetracosahexaenoyl-CoA + Hydrogen peroxide (R07950, EC 1.3.3.6). Catalysed by acyl-CoA oxidase: Mflv_2726.
* Palmitoyl-CoA => Hexadecanoic acid. Palmitoyl-CoA + H2O <=> CoA + Hexadecanoic acid (R01274, EC 3.1.2.20). Catalysed by acyl-CoA thioesterase II: Mflv_1022, Mflv_2907, Mflv_3590, Mflv_3831, Mflv_4093, Mflv_4143.
* Octadecanoyl-[acyl-carrier protein] => Oleoyl-[acyl-carrier protein]. Octadecanoyl-[acyl-carrier protein] + 2 Reduced ferredoxin + Oxygen + 2 H+ <=> Oleoyl-[acyl-carrier protein] + 2 Oxidized ferredoxin + 2 H2O (R03370, EC 1.14.19.2). Catalysed by acyl-[acyl-carrier protein] desaturase: Mflv_1668; acyl-[acyl-carrier protein] desaturase: Mflv_2061.
* Links Stearoyl-CoA and Oleoyl-CoA. Stearoyl-CoA + NADPH + H+ + Oxygen <=> Oleoyl-CoA + NADP+ + 2 H2O (R12048, EC 1.14.19.-). Catalysed by NADPH-dependent stearoyl-CoA 9-desaturase: Mflv_4698, Mflv_4814, Mflv_5222, Mflv_5246; stearoyl-CoA 9-desaturase NADPH oxidoreductase: Mflv_4699, Mflv_4815, Mflv_5247.

The pathway described above: Biosynthesis of unsaturated fatty acids - Mycolicibacterium gilvum PYR-GCK
KEGG pathway mgi01040
Class: Metabolism > Lipid metabolism
